Cell wall organisation > Casparian strip formation > regulatory protein (MYB36)
Aquilegia oxysepala, MapMan bin assignment (PLAZA 5.0)

Identifier: 21.10.1
Parent bin: Cell wall organisation > Casparian strip formation

Genes assigned to this bin (1):
- Aqoxy7G03135
